Alanine and Aspartate Metabolism in Melghirimyces thermohalophilus DSM 45514
Subsystem of EMBL GEMs Melghirimyces thermohalophilus DSM 45514, a genome-scale metabolic model of Melghirimyces thermohalophilus DSM 45514. It holds 10 reactions and 11 genes.
The model file names no subsystems; reactions are grouped by the subsystem or pathway that their identifiers have in BiGG, VMH, KEGG or MetaCyc, so a group may be only a fragment of its pathway.

reaction | equation | compartment | EC | gene rule | PMID
Alanine racemase | L-Alanine <=> D-Alanine | cytosol | 5.1.1.1 | WP_091570407.1 or WP_091570792.1 | -
D-Amino acid dehydrogenase | D-Alanine + FAD + H2O => FADH2 + Ammonium + Pyruvate | cytosol | 1.4.99.1 | WP_091570858.1 | -
E L-alanine-alpha-keto acid aminotransferase | L-Alanine + Oxaloacetate <=> L-Aspartate + Pyruvate | cytosol | 2.6.1.12 | WP_091568433.1 | -
Asparagine synthase (glutamine-hydrolysing) | L-Aspartate + ATP + L-Glutamine + H2O => AMP + L-Asparagine + L-Glutamate + H+ + Diphosphate | cytosol | 6.3.5.4 | WP_091572831.1 | -
L-asparaginase | L-Asparagine + H2O => L-Aspartate + Ammonium | cytosol | 3.5.1.38 | WP_091568458.1 or WP_091571590.1 | -
Asparagine synthetase | L-Aspartate + ATP + Ammonium => AMP + L-Asparagine + H+ + Diphosphate | cytosol | 6.3.1.1 | WP_091571590.1 | -
L-aspartate oxidase | L-Aspartate + H2O + O2 => Hydrogen peroxide + Ammonium + Oxaloacetate | cytosol | 1.4.3.2 | WP_091567500.1 | -
Aspartate transaminase | 2-Oxoglutarate + L-Aspartate <=> L-Glutamate + Oxaloacetate | cytosol | 2.6.1.1 | WP_091569263.1 or WP_091570171.1 | -
L-aspartase | L-Aspartate => Fumarate + Ammonium | cytosol | 4.3.1.1 | WP_091573102.1 | -
L-asparaginase | L-Asparagine + H2O => L-Aspartate + Ammonium | periplasm | 3.5.1.38 | WP_091571590.1 | -